AMP biosynthesis via salvage pathway in Panaeolus cyanescens

Class: Purine metabolism. Proteins placed by automatic annotation (unreviewed entries).

Sub-pathway: AMP from adenine
Step 1 of 1: adenine phosphoribosyltransferase (EC 2.4.2.7). Genes: RPS1 (CVT24_008337, A0A409VEP2)
  AMP + diphosphate = 5-phospho-alpha-D-ribose 1-diphosphate + adenine [RHEA:16609]

Sub-pathway: AMP from adenosine
Step 1 of 1: adenosine kinase (EC 2.7.1.20). Genes: CVT24_011701 (A0A409YH59)
  adenosine + ATP = AMP + ADP + H(+) [RHEA:20824]
